Homologous recombination - Myxococcus stipitatus
KEGG pathway msd03440
Organism: Myxococcus stipitatus (Prokaryotes > Bacteria > Myxococcota > Myxococcus)
Projected from a reference pathway through KEGG orthologs, so not all of it need apply to this organism.
Only part of this genome's gene assignments is listed here.
Class: Genetic Information Processing > Replication and repair

Genes
MYSTI_05466: crossover junction endodeoxyribonuclease RuvC [K01159; EC 3.1.21.10]
MYSTI_05698: DNA primase [K02316; EC 2.7.7.101]
MYSTI_03580: DNA polymerase I [K02335; EC 2.7.7.7]
MYSTI_06448: DNA polymerase III subunit alpha [K02337; EC 2.7.7.7]
MYSTI_00240: DNA polymerase III subunit beta [K02338; EC 2.7.7.7]
MYSTI_03223: DNA polymerase III subunit delta [K02340; EC 2.7.7.7]
MYSTI_03222: DNA polymerase III subunit delta' [K02341; EC 2.7.7.7]
MYSTI_02222: DNA polymerase III subunits gamma and tau [K02343; EC 2.7.7.7]
MYSTI_01113: single-strand binding protein [K03111]
MYSTI_00526: DNA topoisomerase III [K03169; EC 5.6.2.1]
MYSTI_01008: nuclease SbcCD subunit C [K03546]
MYSTI_01007: nuclease SbcCD subunit D [K03547]
MYSTI_05465: Holliday junction DNA helicase RuvA [K03550]
MYSTI_05462: Holliday junction DNA helicase RuvB [K03551; EC 5.6.2.4]
MYSTI_01406: recA protein [K03553]
MYSTI_01461: recA protein [K03553]
MYSTI_03923: RecA protein [K03553]
MYSTI_02285: regulatory protein RecX [K03565]
MYSTI_07222: hypothetical protein [K03565]
MYSTI_03548: DNA repair protein RecO [K03584]
MYSTI_00244: DNA replication and repair protein RecF [K03629]
MYSTI_05914: DNA repair protein RecN [K03631]
MYSTI_02242: ATP-dependent DNA helicase RecQ [K03654; EC 5.6.2.4]
MYSTI_04523: ATP-dependent DNA helicase RecG [K03655; EC 5.6.2.4]
MYSTI_01644: ATP-dependent DNA helicase PcrA [K03657; EC 5.6.2.4]
MYSTI_02280: ATP-dependent DNA helicase [K03657; EC 5.6.2.4]
MYSTI_04334: ATP-dependent DNA helicase RecQ [K03657; EC 5.6.2.4]
MYSTI_04501: ATP-dependent DNA helicase UvrD [K03657; EC 5.6.2.4]
MYSTI_06054: putative helicase [K03657; EC 5.6.2.4]
MYSTI_01448: primosomal protein N' [K04066; EC 5.6.2.4]
MYSTI_02219: recombination protein RecR [K06187]
MYSTI_05143: single-stranded-DNA-specific exonuclease RecJ [K07462; EC 3.1.-.-]
